Organism: Aquamicrobium defluvii. Proteins placed by automatic annotation (unreviewed entries).

Sub-pathway: L-homocysteine from O-succinyl-L-homoserine
Step 1 of 1. Genes: metZ (DES43_10278, A0A011US01)
  O-succinyl-L-homoserine + hydrogen sulfide = L-homocysteine + succinate [RHEA:27826]

Sub-pathway: L-homoserine from L-aspartate
Step 1 of 3: aspartate kinase (EC 2.7.2.4). Genes: DES43_104110 (A0A011TR76)
  L-aspartate + ATP = 4-phospho-L-aspartate + ADP [RHEA:23776]
Step 2 of 3: aspartate-semialdehyde dehydrogenase (EC 1.2.1.11). Genes: asd (DES43_103222, A0A011UW99)
  L-aspartate 4-semialdehyde + phosphate + NADP(+) = 4-phospho-L-aspartate + NADPH + H(+) [RHEA:24284]

Sub-pathway: L-methionine from L-homocysteine (MetH route)
Step 1 of 1: methionine synthase (EC 2.1.1.13). Genes: DES43_103258 (A0A011UWC2)
  (6S)-5-methyl-5,6,7,8-tetrahydrofolate + L-homocysteine = (6S)-5,6,7,8-tetrahydrofolate + L-methionine [RHEA:11172]

Sub-pathway: O-acetyl-L-homoserine from L-homoserine
Step 1 of 1: homoserine O-acetyltransferase (EC 2.3.1.31). Genes: metAA (DES43_103154, A0A011U1Z7)
  L-homoserine + acetyl-CoA = O-acetyl-L-homoserine + CoA [RHEA:13701]

Not placed at a step:
Other members. Genes: DES43_1337 (A0A011U738)

Pathway: L-methionine biosynthesis via de novo pathway (amino-acid biosynthesis) in Aquamicrobium defluvii.
